EMBL GEMs Legionella fallonii LLAP 10: Methylglyoxal Metabolism
Organism: Legionella fallonii LLAP 10
4 reactions and 2 genes.
The model file names no subsystems; reactions are grouped by the subsystem or pathway that their identifiers have in BiGG, VMH, KEGG or MetaCyc, so a group may be only a fragment of its pathway.

reaction | equation | compartment | EC | gene rule | PMID
Methylglyoxal synthase | Dihydroxyacetone phosphate -> Methylglyoxal + Phosphate | cytosol | 4.2.3.3 | none (spontaneous) | -
L-Lactaldehyde:NADP+ 1-oxidoreductase | H+ + Methylglyoxal + NADPH -> L-Lactaldehyde + NADP+ | cytosol | 1.2.1.49 | - | -
Lactoylglutathione lyase | Reduced glutathione + Methylglyoxal -> (R)-S-Lactoylglutathione | cytosol | 4.4.1.5 | WP_045095733.1 | -
Hydroxyacylglutathione hydrolase | H2O + (R)-S-Lactoylglutathione -> Reduced glutathione + H+ + D-Lactate | cytosol | 3.1.2.6 | WP_045095293.1 | -

Genes: WP_045095293.1, WP_045095733.1